A KEGG organism pathway
Organism: Acidiferrobacter sp. SPIII_3 (Prokaryotes > Bacteria > other Gammaproteobacteria > Acidiferrobacter)
Projected from a reference pathway through KEGG orthologs, so not all of it need apply to this organism.

## Interactions and regulation (reference wiring, genes placed by orthology)
* Orthophosphate is linked to phoR (relation type not given).
* phoR activates phoB/C4901_00445 [phoB] by phosphorylation.
* Nitrate/Nitrite is linked to C4901_06835 [narX] (relation type not given).
* C4901_06835 [narX] activates C4901_06840 [narL] by phosphorylation.
* C4901_06840 [narL] induces expression of C4901_15060 [narH] and narJ.
* Potassium cation is linked to C4901_09635 [envZ] (relation type not given).
* C4901_09635 [envZ] activates C4901_09630 [ompR] by phosphorylation.
* Potassium cation activates C4901_13090 [kdpD].
* Zinc cation/Lead is linked to C4901_04850 [zraS] (relation type not given).
* Nitrogen is linked to C4901_01605 [glnL] (relation type not given).
* C4901_01605 [glnL] activates ntrC by phosphorylation.
* ntrC induces expression of glnA/glnT.
* C4901_03545 [atoC] induces expression of C4901_16800 [ACAT].
* C4901_05100 [pilS] activates the complex of C4901_05095 [pilR] + C4901_02990 [rpoN] by phosphorylation.
* The complex of C4901_05095 [pilR] + C4901_02990 [rpoN] induces expression of C4901_15195 [pilA]/C4901_15470 [pilA].
* Hydrogen is linked to the complex of C4901_12280 [hupU] + C4901_12275 [hupV] (relation type not given).
* The complex of C4901_12280 [hupU] + C4901_12275 [hupV] activates C4901_12285 [hupT].
* C4901_12285 [hupT] inhibits C4901_12190 [hupR] by phosphorylation.
* C4901_12190 [hupR] induces expression of C4901_12260 [hyaA], C4901_12255 [hyaB] and cybH.
* The complex of C4901_14520 [pilJ] + C4901_14515 [chpA] + C4901_14525 [pilI] activates C4901_14535 [pilG] and C4901_14530 [pilH] by phosphorylation.
* C4901_02225 [algZ] activates C4901_02230 [algR] by phosphorylation.

## Genes
* phoR (C4901_00925): phosphate regulon sensor histidine kinase PhoR [K07636; EC 2.7.13.3]
* C4901_00445: hypothetical protein [K07657]
* phoB (C4901_00920): phosphate regulon transcriptional regulatory protein PhoB [K07657]
* pstS (C4901_08745): phosphate ABC transporter substrate-binding protein PstS [K02040]
* C4901_09635: hypothetical protein [K07638; EC 2.7.13.3]
* C4901_09630: two-component system response regulator OmpR [K07659]
* C4901_07080: serine peptidase [K04771; EC 3.4.21.107]
* C4901_07840: serine protease [K04771; EC 3.4.21.107]
* C4901_07905: efflux RND transporter periplasmic adaptor subunit [K07799]
* C4901_07900: acriflavine resistance protein B [K07788]
* C4901_07895: acriflavine resistance protein B [K07789]
* C4901_16235: transporter [K07796]
* C4901_16230: efflux RND transporter periplasmic adaptor subunit [K07798]
* C4901_16225: CusA/CzcA family heavy metal efflux RND transporter [K07787]
* C4901_13090: histidine kinase [K07646; EC 2.7.13.3]
* C4901_07415: potassium-transporting ATPase subunit KdpA [K01546]
* C4901_13220: potassium-transporting ATPase subunit KdpA [K01546]
* kdpB (C4901_13100): K(+)-transporting ATPase subunit B [K01547; EC 7.2.2.6]
* kdpB (C4901_13215): K(+)-transporting ATPase subunit B [K01547; EC 7.2.2.6]
* C4901_13095: potassium-transporting ATPase subunit C [K01548]
* C4901_13210: potassium-transporting ATPase subunit C [K01548]
* C4901_00010: chromosomal replication initiator protein DnaA [K02313]
* C4901_02225: sensor histidine kinase [K08082; EC 2.7.13.3]
* C4901_02230: DNA-binding response regulator [K08083]
* C4901_06835: histidine kinase [K07673; EC 2.7.13.3]
* C4901_06840: two-component system response regulator NarL [K07684]
* C4901_15060: hypothetical protein [K00371; EC 1.7.5.1, 1.7.99.-]
* narJ (C4901_15065): nitrate reductase molybdenum cofactor assembly chaperone [K00373]
* csrA (C4901_11275): carbon storage regulator [K03563]
* glnD (C4901_10445): [protein-PII] uridylyltransferase [K00990; EC 2.7.7.59]
* C4901_01605: PAS domain-containing sensor histidine kinase [K07708; EC 2.7.13.3]
* ntrC (C4901_01610): nitrogen regulation protein NR(I) [K07712]
* glnA (C4901_01205): glutamine synthetase [K01915; EC 6.3.1.2]
* glnT (C4901_06435): type III glutamate--ammonia ligase [K01915; EC 6.3.1.2]
* nifA (C4901_14860): nif-specific transcriptional activator NifA [K02584]
* C4901_16385: sigma-54-dependent Fis family transcriptional regulator [K02584]
* C4901_04850: hypothetical protein [K07709; EC 2.7.13.3]
* C4901_03545: sigma-54-dependent Fis family transcriptional regulator [K07714]
* C4901_16800: acetyl-CoA C-acyltransferase [K00626; EC 2.3.1.9]
* C4901_05100: ATPase [K02668; EC 2.7.13.3]
* C4901_05095: sigma-54-dependent Fis family transcriptional regulator [K02667]
* C4901_02990: RNA polymerase factor sigma-54 [K03092]
* C4901_15195: hypothetical protein [K02650]
* C4901_15470: hypothetical protein [K02650]
* C4901_13085: hypothetical protein [K11383; EC 2.7.13.3]
* C4901_12280: HupU protein [K23548; EC 1.12.99.6]
* C4901_12275: HupV protein [K23549; EC 1.12.99.6]
* C4901_12285: PAS domain-containing sensor histidine kinase [K19661; EC 2.7.13.3]
* C4901_12190: sigma-54-dependent Fis family transcriptional regulator [K19641]
* C4901_12260: uptake hydrogenase small subunit [K06282; EC 1.12.99.6]
* C4901_12255: hydrogenase 2 large subunit [K06281; EC 1.12.99.6]
* cybH (C4901_12250): Ni/Fe-hydrogenase, b-type cytochrome subunit [K03620]
* C4901_05645: hypothetical protein [K13924; EC 2.1.1.80, 3.1.1.61]
* C4901_14520: chemotaxis protein [K02660]
* C4901_14525: hypothetical protein [K02659]
* C4901_14515: hypothetical protein [K06596]
* C4901_14535: pilus assembly protein PilG [K02657]
* C4901_14530: response regulator [K02658]
* C4901_14505: hypothetical protein [K06598]
* C4901_16865: cyclic nucleotide-binding protein [K10914]
* C4901_03305: cytochrome b [K00412]
* C4901_15575: cytochrome b [K00412]
* C4901_03310: ubiquinol cytochrome C oxidoreductase [K00413]
* C4901_15565: hypothetical protein [K00413]
* C4901_10145: hypothetical protein [K08738]
* C4901_16585: cytochrome C biogenesis protein CcsA [K08738]
* C4901_07440: TolC family protein [K12340]
* C4901_08330: hypothetical protein [K12340]
* C4901_16140: hypothetical protein [K12340]
* C4901_11860: sugar ABC transporter substrate-binding protein [K01991]
* C4901_09525: phosphotyrosine protein phosphatase [K25307; EC 3.1.3.48]
* C4901_15970: UDP-N-acetylglucosamine 2-epimerase (non-hydrolyzing) [K01791; EC 5.1.3.14]

The pathway described above: Two-component system - Acidiferrobacter sp. SPIII_3
KEGG pathway acii02020
Class: Environmental Information Processing > Signal transduction
